IMP biosynthesis via salvage pathway in Gracilibacillus dipsosauri

Class: Purine metabolism. Proteins placed by automatic annotation (unreviewed entries).

Sub-pathway: IMP from hypoxanthine
Step 1 of 1: hypoxanthine phosphoribosyltransferase (EC 2.4.2.8). Genes: hpt (DLJ74_13465, A0A317KXJ2)
  GMP + diphosphate = guanine + 5-phospho-alpha-D-ribose 1-diphosphate [RHEA:25424]
  IMP + diphosphate = hypoxanthine + 5-phospho-alpha-D-ribose 1-diphosphate [RHEA:17973]
